1-deoxy-D-xylulose 5-phosphate biosynthesis in Hymenobacter edaphi

Class: Metabolic intermediate biosynthesis. Proteins placed by automatic annotation (unreviewed entries).

Sub-pathway: 1-deoxy-D-xylulose 5-phosphate from D-glyceraldehyde 3-phosphate and pyruvate
Step 1 of 1: 1-deoxy-D-xylulose-5-phosphate synthase (EC 2.2.1.7). Genes: dxs (DLM85_10295, A0A328BP52)
  D-glyceraldehyde 3-phosphate + pyruvate + H(+) = 1-deoxy-D-xylulose 5-phosphate + CO2 [RHEA:12605]
